Glutathione metabolism - Acinetobacter gyllenbergii
KEGG pathway agyl00480
Organism: Acinetobacter gyllenbergii (Prokaryotes > Bacteria > other Gammaproteobacteria > Acinetobacter)
Derived from the reference map by orthology, which does not show that the pathway is active here.
Class: Metabolism > Metabolism of other amino acids

## Glutathione biosynthesis, glutamate => glutathione (module M00118, complete in this genome)
Step 1: L-Glutamate => gamma-L-Glutamyl-L-cysteine. ATP + L-Glutamate + L-Cysteine <=> ADP + Orthophosphate + gamma-L-Glutamyl-L-cysteine (R00894, EC 6.3.2.2). Catalysed by glutamate---cysteine ligase: FPL18_07555.
Step 2: gamma-L-Glutamyl-L-cysteine => Glutathione. ATP + gamma-L-Glutamyl-L-cysteine + Glycine <=> ADP + Orthophosphate + Glutathione (R00497, EC 6.3.2.3). Catalysed by glutathione synthase: gshB (FPL18_07770).

## Further reactions
- 5-Oxoproline => L-Glutamate. ATP + 5-Oxoproline + 2 H2O <=> ADP + Orthophosphate + L-Glutamate (R00251, EC 3.5.2.9). Catalysed by 5-oxoprolinase (ATP-hydrolysing) subunit A: FPL18_13095.
- NADPH + Glutathione disulfide => NADP+ + Glutathione. 2 Glutathione + NADP+ <=> Glutathione disulfide + NADPH + H+ (R00115, EC 1.8.1.7). Catalysed by glutathione reductase (NADPH): gorA (FPL18_15680).
- Glutathione => Glutathione disulfide. Hydrogen peroxide + 2 Glutathione <=> Glutathione disulfide + 2 H2O (R00274, EC 1.11.1.9). Catalysed by glutathione peroxidase: FPL18_06020, FPL18_07765, FPL18_14470.
- Cys-Gly => Glycine + L-Cysteine. Cys-Gly + H2O <=> L-Cysteine + Glycine (R00899, EC 3.4.11.1, 3.4.11.2, 3.4.13.-). Catalysed by leucyl aminopeptidase: FPL18_05600; aminopeptidase N: pepN (FPL18_14050); dipeptidase D: FPL18_17995.
- RX + Glutathione => R-S-Glutathione. RX + Glutathione <=> Halide + R-S-Glutathione (R03522, EC 2.5.1.18). Catalysed by glutathione S-transferase: FPL18_01845, FPL18_04720, FPL18_06115, FPL18_07685, FPL18_10260, FPL18_14615, FPL18_18555.
- R-S-Cysteinylglycine => S-Substituted L-cysteine + Glycine. R-S-Cysteinylglycine + H2O <=> S-Substituted L-cysteine + Glycine (R04951, EC 3.4.11.1, 3.4.11.2, 3.4.13.-). Catalysed by leucyl aminopeptidase: FPL18_05600; aminopeptidase N: pepN; dipeptidase D: FPL18_17995.
- NADP+ => NADPH. Isocitrate + NADP+ <=> 2-Oxoglutarate + CO2 + NADPH + H+ (R00267, EC 1.1.1.42). Catalysed by isocitrate dehydrogenase: FPL18_12035, FPL18_12045.

## Modules complete in this genome
- Glutathione biosynthesis, glutamate => glutathione (M00118)
